Pathway: Glycolysis / Gluconeogenesis - Mycobacterium kubicae
KEGG pathway mku00010
Organism: Mycobacterium kubicae (Prokaryotes > Bacteria > Actinomycetota > Mycobacterium)
Projected from a reference pathway through KEGG orthologs, so not all of it need apply to this organism.
Class: Metabolism > Carbohydrate metabolism

Glycolysis is the process of converting glucose into pyruvate and generating small amounts of ATP (energy) and NADH (reducing power). It is a central pathway that produces important precursor metabolites: six-carbon compounds of glucose-6P and fructose-6P and three-carbon compounds of glycerone-P, glyceraldehyde-3P, glycerate-3P, phosphoenolpyruvate, and pyruvate. Acetyl-CoA, another important precursor metabolite, is produced by oxidative decarboxylation of pyruvate. When the enzyme genes of this pathway are examined in completely sequenced genomes, the reaction steps of three-carbon compounds from glycerone-P to pyruvate form a conserved core module, which is found in almost all organisms and which sometimes contains operon structures in bacterial genomes. Gluconeogenesis is a synthesis pathway of glucose from noncarbohydrate precursors. It is essentially a reversal of glycolysis with minor variations of alternative paths.

## Glycolysis (Embden-Meyerhof pathway), glucose => pyruvate (module M00001, complete in this genome)
1. alpha-D-Glucose => alpha-D-Glucose 6-phosphate. ATP + alpha-D-Glucose <=> ADP + alpha-D-Glucose 6-phosphate (R01786, EC 2.7.1.2). Catalysed by glucokinase: I2456_05015. Alternatively: Polyphosphate + alpha-D-Glucose <=> Polyphosphate + alpha-D-Glucose 6-phosphate (R02189, EC 2.7.1.63). Catalysed by polyphosphate glucokinase: I2456_09925.
2. alpha-D-Glucose 6-phosphate <=> D-Fructose 6-phosphate (R13199, EC 5.3.1.9). Catalysed by glucose-6-phosphate isomerase: pgi (I2456_21735).
3. D-Fructose 6-phosphate => D-Fructose 1,6-bisphosphate. ATP + D-Fructose 6-phosphate <=> ADP + D-Fructose 1,6-bisphosphate (R00756, EC 2.7.1.11). Catalysed by ATP-dependent phosphofructokinase / diphosphate-dependent phosphofructokinase: I2456_08685.
4. D-Fructose 1,6-bisphosphate <=> Glycerone phosphate + D-Glyceraldehyde 3-phosphate (R01068, EC 4.1.2.13). Catalysed by fructose-bisphosphate aldolase, class I: I2456_01385; fructose-bisphosphate aldolase, class II: fbaA (I2456_03510).
5. Glycerone phosphate <=> D-Glyceraldehyde 3-phosphate. D-Glyceraldehyde 3-phosphate <=> Glycerone phosphate (R01015, EC 5.3.1.1). Catalysed by triosephosphate isomerase (TIM): I2456_11045.
6. D-Glyceraldehyde 3-phosphate <=> 3-Phospho-D-glyceroyl phosphate. D-Glyceraldehyde 3-phosphate + Orthophosphate + NAD+ <=> 3-Phospho-D-glyceroyl phosphate + NADH + H+ (R01061, EC 1.2.1.12). Catalysed by glyceraldehyde 3-phosphate dehydrogenase (phosphorylating): gap (I2456_11035).
7. 3-Phospho-D-glyceroyl phosphate <=> 3-Phospho-D-glycerate. ATP + 3-Phospho-D-glycerate <=> ADP + 3-Phospho-D-glyceroyl phosphate (R01512, EC 2.7.2.3). Catalysed by phosphoglycerate kinase: I2456_11040.
8. 3-Phospho-D-glycerate <=> 2-Phospho-D-glycerate. 2-Phospho-D-glycerate <=> 3-Phospho-D-glycerate (R01518, EC 5.4.2.11). Catalysed by 2,3-bisphosphoglycerate-dependent phosphoglycerate mutase: I2456_04190.
9. 2-Phospho-D-glycerate <=> Phosphoenolpyruvate. 2-Phospho-D-glycerate <=> Phosphoenolpyruvate + H2O (R00658, EC 4.2.1.11). Catalysed by enolase 1/2/3: eno (I2456_21130).
10. Phosphoenolpyruvate => Pyruvate. ATP + Pyruvate <=> ADP + Phosphoenolpyruvate (R00200, EC 2.7.1.40). Catalysed by pyruvate kinase: pyk (I2456_11995).

## Gluconeogenesis, oxaloacetate => fructose-6P (module M00003, complete in this genome)
1. Oxaloacetate => Phosphoenolpyruvate. GTP + Oxaloacetate <=> GDP + Phosphoenolpyruvate + CO2 (R00431, EC 4.1.1.32). Catalysed by phosphoenolpyruvate carboxykinase (GTP): I2456_02535. Alternatively: ITP + Oxaloacetate <=> IDP + Phosphoenolpyruvate + CO2 (R00726, EC 4.1.1.32). Catalysed by phosphoenolpyruvate carboxykinase (GTP): I2456_02535.
2. Phosphoenolpyruvate <=> 2-Phospho-D-glycerate. Reaction R00658 (eno), as in step 9 of module M00001.
3. 2-Phospho-D-glycerate <=> 3-Phospho-D-glycerate. Reaction R01518 (I2456_04190), as in step 8 of module M00001.
4. 3-Phospho-D-glycerate <=> 3-Phospho-D-glyceroyl phosphate. Reaction R01512 (I2456_11040), as in step 7 of module M00001.
5. 3-Phospho-D-glyceroyl phosphate <=> D-Glyceraldehyde 3-phosphate. Reaction R01061 (gap), as in step 6 of module M00001.
6. D-Glyceraldehyde 3-phosphate <=> Glycerone phosphate. Reaction R01015 (I2456_11045), as in step 5 of module M00001.
7. Glycerone phosphate + D-Glyceraldehyde 3-phosphate <=> D-Fructose 1,6-bisphosphate. Reaction R01068 (I2456_01385, fbaA), as in step 4 of module M00001.
8. D-Fructose 1,6-bisphosphate => D-Fructose 6-phosphate. D-Fructose 1,6-bisphosphate + H2O <=> D-Fructose 6-phosphate + Orthophosphate (R00762, EC 3.1.3.11). Catalysed by fructose-1,6-bisphosphatase II: glpX (I2456_20645).

## Pyruvate oxidation, pyruvate => acetyl-CoA (module M00307, complete in this genome)
1. Pyruvate + Thiamin diphosphate => 2-(alpha-Hydroxyethyl)thiamine diphosphate. Pyruvate + Thiamin diphosphate <=> 2-(alpha-Hydroxyethyl)thiamine diphosphate + CO2 (R00014, EC 1.2.4.1). Catalysed by pyruvate dehydrogenase E1 component: aceE (I2456_16035).
2. 2-(alpha-Hydroxyethyl)thiamine diphosphate + Enzyme N6-(lipoyl)lysine <=> [Dihydrolipoyllysine-residue acetyltransferase] S-acetyldihydrolipoyllysine + Thiamin diphosphate (R03270, EC 1.2.4.1). Catalysed by pyruvate dehydrogenase E1 component: aceE.
3. [Dihydrolipoyllysine-residue acetyltransferase] S-acetyldihydrolipoyllysine <=> Acetyl-CoA + Enzyme N6-(dihydrolipoyl)lysine. Acetyl-CoA + Enzyme N6-(dihydrolipoyl)lysine <=> CoA + [Dihydrolipoyllysine-residue acetyltransferase] S-acetyldihydrolipoyllysine (R02569, EC 2.3.1.12). Catalysed by pyruvate dehydrogenase E2 component (dihydrolipoyllysine-residue acetyltransferase): sucB (I2456_15740).
- Alternative to steps 1-3: Pyruvate => Acetyl-CoA. Pyruvate + CoA + NAD+ <=> Acetyl-CoA + CO2 + NADH + H+ (R00209, EC 1.2.1.104). Catalysed by pyruvate dehydrogenase E1 component: aceE; dihydrolipoyl dehydrogenase: lpdA (I2456_04070); pyruvate dehydrogenase E2 component (dihydrolipoyllysine-residue acetyltransferase): sucB. Alternatively: 2 Reduced ferredoxin + Acetyl-CoA + CO2 + 2 H+ <=> 2 Oxidized ferredoxin + Pyruvate + CoA (R01196, EC 1.2.7.11). Catalysed by 2-oxoglutarate/2-oxoacid ferredoxin oxidoreductase subunit alpha: I2456_18265; 2-oxoglutarate/2-oxoacid ferredoxin oxidoreductase subunit beta: I2456_18260.
4. Enzyme N6-(dihydrolipoyl)lysine <=> Enzyme N6-(lipoyl)lysine. Enzyme N6-(dihydrolipoyl)lysine + NAD+ <=> Enzyme N6-(lipoyl)lysine + NADH + H+ (R07618, EC 1.8.1.4). Catalysed by dihydrolipoyl dehydrogenase: lpdA.

## Further reactions
- alpha-D-Glucose <=> beta-D-Glucose (R01602, EC 5.1.3.3). Catalysed by aldose 1-epimerase: I2456_03435.
- beta-D-Glucose => beta-D-Glucose 6-phosphate. ATP + beta-D-Glucose <=> ADP + beta-D-Glucose 6-phosphate (R01600, EC 2.7.1.2). Catalysed by glucokinase: I2456_05015.
- beta-D-Glucose => beta-D-Glucose 6-phosphate. Polyphosphate + beta-D-Glucose <=> Polyphosphate + beta-D-Glucose 6-phosphate (R02187, EC 2.7.1.63). Catalysed by polyphosphate glucokinase: I2456_09925.
- alpha-D-Glucose 6-phosphate <=> beta-D-Glucose 6-phosphate (R02739, EC 5.3.1.9). Catalysed by glucose-6-phosphate isomerase: pgi.
- alpha-D-Glucose 6-phosphate <=> beta-D-Fructose 6-phosphate (R02740, EC 5.3.1.9). Catalysed by glucose-6-phosphate isomerase: pgi.
- D-Fructose 6-phosphate <=> D-Fructose 1,6-bisphosphate. Diphosphate + D-Fructose 6-phosphate <=> Orthophosphate + D-Fructose 1,6-bisphosphate (R00764, EC 2.7.1.90). Catalysed by ATP-dependent phosphofructokinase / diphosphate-dependent phosphofructokinase: I2456_08685.
- Pyruvate <=> Phosphoenolpyruvate. ATP + Pyruvate + Orthophosphate <=> AMP + Phosphoenolpyruvate + Diphosphate (R00206, EC 2.7.9.1). Catalysed by pyruvate, orthophosphate dikinase: I2456_20490.
- Acetate => Acetyl-CoA. ATP + Acetate + CoA <=> AMP + Diphosphate + Acetyl-CoA (R00235, EC 6.2.1.1). Catalysed by acetyl-CoA synthetase: acs (I2456_26135).
- Acetaldehyde <=> Acetate. Acetaldehyde + NAD+ + H2O <=> Acetate + NADH + H+ (R00710, EC 1.2.1.3). Catalysed by aldehyde dehydrogenase (NAD+): I2456_02065, I2456_02725, I2456_11680, I2456_18660, I2456_20000, I2456_20335, I2456_22450, I2456_25105.
- Acetaldehyde <=> Acetate. Acetaldehyde + NADP+ + H2O <=> Acetate + NADPH + H+ (R00711, EC 1.2.1.-). Catalysed by aldehyde dehydrogenase: I2456_04050.
- Ethanol <=> Acetaldehyde. Ethanol + NADP+ <=> Acetaldehyde + NADPH + H+ (R00746, EC 1.1.1.2). Catalysed by alcohol/geraniol dehydrogenase (NADP+): I2456_07315, I2456_16485; alcohol dehydrogenase (NADP+): I2456_08350.
- Ethanol <=> Acetaldehyde. Ethanol + NAD+ <=> Acetaldehyde + NADH + H+ (R00754, EC 1.1.1.1). Catalysed by alcohol dehydrogenase: I2456_23770; S-(hydroxymethyl)glutathione dehydrogenase / alcohol dehydrogenase: I2456_25140; alcohol dehydrogenase, propanol-preferring: I2456_13500.
- D-Glucose 1-phosphate <=> alpha-D-Glucose 6-phosphate (R00959, EC 5.4.2.2). Catalysed by phosphoglucomutase: I2456_07950.

## Compounds on the reference map, across all species
Pyruvate; Acetyl-CoA; D-Glucose; Acetate; Oxaloacetate; Thiamin diphosphate; Phosphoenolpyruvate; Acetaldehyde; D-Fructose 6-phosphate; D-Glucose 1-phosphate; Glycerone phosphate; D-Glyceraldehyde 3-phosphate; (S)-Lactate; 3-Phospho-D-glycerate; beta-D-Glucose; 3-Phospho-D-glyceroyl phosphate; alpha-D-Glucose; D-Fructose 1,6-bisphosphate; Ethanol; 2-Phospho-D-glycerate; alpha-D-Glucose 6-phosphate; 2,3-Bisphospho-D-glycerate; beta-D-Glucose 6-phosphate; Salicin; 2-(alpha-Hydroxyethyl)thiamine diphosphate; Arbutin; Arbutin 6-phosphate; Salicin 6-phosphate; Enzyme N6-(lipoyl)lysine; Enzyme N6-(dihydrolipoyl)lysine; [Dihydrolipoyllysine-residue acetyltransferase] S-acetyldihydrolipoyllysine

## Modules complete in this genome
- Glycolysis, core module involving three-carbon compounds (M00002)
- Gluconeogenesis, oxaloacetate => fructose-6P (M00003)
- Glycolysis (Embden-Meyerhof pathway), glucose => pyruvate (M00001)
- Pyruvate oxidation, pyruvate => acetyl-CoA (M00307)

## Related pathways
- Citrate cycle (TCA cycle); Pentose phosphate pathway; Starch and sucrose metabolism; Pyruvate metabolism; Propanoate metabolism; Carbon fixation by Calvin cycle
